Zfp119bl
Organism: Rattus norvegicus (translated from human by orthology)
Evidence: text mining, prediction, high-throughput screens or automatic expansion of pathway diagrams; not curated as such by hand
Identifier: A0A8I5Y998

Text-mined or predicted regulation:
1. Transcription factors without a cited paper, each regulates transcription of Zfp119bl: A0A8I5ZMQ8, E2f4, Egr1, Esr1, Ets1, Fos, Gata2, Gata3, Hnf4a, Prdm14, Spi1, Tfap2c [PAZAR, DoRothEA confidence D]; A6IXY6, Nfyb [ENCODE-proximal]; Cebpb [ENCODE-distal]; Nrif1, Setdb1 [ReMap, DoRothEA confidence D]